Organism: Toxoplasma gondii. Proteins placed by automatic annotation (unreviewed entries).

Sub-pathway: D-ribose 5-phosphate from beta-D-ribopyranose
Step 2 of 2: ribokinase (EC 2.7.1.15). Genes: TGRH88_016800 (A0A7J6KDY0)
  D-ribose + ATP = D-ribose 5-phosphate + ADP + H(+) [RHEA:13697]

Pathway: D-ribose degradation (carbohydrate metabolism) in Toxoplasma gondii.
